Lipoprotein biosynthesis (diacylglyceryl transfer) in Nocardioides panaciterrulae

Class: Protein modification. Proteins placed by automatic annotation (unreviewed entries).

Member: phosphatidylglycerol--prolipoprotein diacylglyceryl transferase (EC 2.5.1.145). Genes: lgt (BJZ21_001600, A0A7Y9E5T2)
  L-cysteinyl-[prolipoprotein] + a 1,2-diacyl-sn-glycero-3-phospho-(1'-sn-glycerol) = an S-1,2-diacyl-sn-glyceryl-L-cysteinyl-[prolipoprotein] + sn-glycerol 1-phosphate + H(+) [RHEA:56712]
